N(7)-methylguanine-tRNA biosynthesis in Nitrococcus mobilis Nb-231

Class: tRNA modification. Proteins placed by automatic annotation (unreviewed entries).

Member: tRNA (guanine(46)-N(7))-methyltransferase (EC 2.1.1.33). Genes: trmB (NB231_10378, A4BNQ3)
  guanosine(46) in tRNA + S-adenosyl-L-methionine = N(7)-methylguanosine(46) in tRNA + S-adenosyl-L-homocysteine [RHEA:42708]
